A KEGG organism pathway
Organism: Subtercola endophyticus (Prokaryotes > Bacteria > Actinomycetota > Subtercola)
The steps and any description are KEGG's general ones. This genome's genes are matched to them by orthology.

Reaction sequence 1 (genes listed for only part of it)
1) L-Leucine <=> 4-Methyl-2-oxopentanoate. L-Leucine + 2-Oxoglutarate <=> 4-Methyl-2-oxopentanoate + L-Glutamate (R01090, EC 2.6.1.42). Catalysed by branched-chain amino acid aminotransferase: LQ955_11485.
2) 4-Methyl-2-oxopentanoate + Enzyme N6-(lipoyl)lysine => [Dihydrolipoyllysine-residue (2-methylpropanoyl)transferase] S-(3-methylbutanoyl)dihydrolipoyllysine. 4-Methyl-2-oxopentanoate + Thiamin diphosphate <=> 3-Methyl-1-hydroxybutyl-ThPP + CO2 (R07601, EC 1.2.4.4). Catalysed by 2-oxoisovalerate dehydrogenase E1 component subunit alpha: LQ955_16020; 2-oxoisovalerate dehydrogenase E1 component subunit beta: LQ955_16025. Then: 3-Methyl-1-hydroxybutyl-ThPP + Enzyme N6-(lipoyl)lysine <=> [Dihydrolipoyllysine-residue (2-methylpropanoyl)transferase] S-(3-methylbutanoyl)dihydrolipoyllysine + Thiamin diphosphate (R07602, EC 1.2.4.4). Catalysed by 2-oxoisovalerate dehydrogenase E1 component subunit alpha: LQ955_16020; 2-oxoisovalerate dehydrogenase E1 component subunit beta: LQ955_16025.
3) [Dihydrolipoyllysine-residue (2-methylpropanoyl)transferase] S-(3-methylbutanoyl)dihydrolipoyllysine => 3-Methylbutanoyl-CoA + Enzyme N6-(dihydrolipoyl)lysine. 3-Methylbutanoyl-CoA + Enzyme N6-(dihydrolipoyl)lysine <=> CoA + [Dihydrolipoyllysine-residue (2-methylpropanoyl)transferase] S-(3-methylbutanoyl)dihydrolipoyllysine (R04097, EC 2.3.1.168). Catalysed by 2-oxoisovalerate dehydrogenase E2 component (dihydrolipoyl transacylase): LQ955_16030.
4) Enzyme N6-(dihydrolipoyl)lysine => Enzyme N6-(lipoyl)lysine. Enzyme N6-(dihydrolipoyl)lysine + NAD+ <=> Enzyme N6-(lipoyl)lysine + NADH + H+ (R07618, EC 1.8.1.4). Catalysed by dihydrolipoyl dehydrogenase: lpdA (LQ955_03310), lpdA (LQ955_05495).
5) From the product of step 3: 3-Methylbutanoyl-CoA => 3-Methylcrotonyl-CoA. 3-Methylbutanoyl-CoA + FAD <=> 3-Methylcrotonyl-CoA + FADH2 (R04095, EC 1.3.8.7). Catalysed by acyl-CoA dehydrogenase: LQ955_14115.
6) 3-Methylcrotonyl-CoA => 3-Methylglutaconyl-CoA. Reaction R04138. No gene is listed for this step.
7) 3-Methylglutaconyl-CoA <=> (S)-3-Hydroxy-3-methylglutaryl-CoA. Reaction R02085. No gene is listed for this step.
8) (S)-3-Hydroxy-3-methylglutaryl-CoA => Acetoacetate. (S)-3-Hydroxy-3-methylglutaryl-CoA <=> Acetyl-CoA + Acetoacetate (R01360, EC 4.1.3.4). Catalysed by hydroxymethylglutaryl-CoA lyase: LQ955_14135.

Further reactions
Propanoyl-CoA => (S)-Methylmalonyl-CoA. ATP + Propanoyl-CoA + HCO3- <=> ADP + Orthophosphate + (S)-Methylmalonyl-CoA (R01859, EC 6.4.1.3). Catalysed by acetyl-CoA/propionyl-CoA/long-chain acyl-CoA carboxylase, biotin carboxylase, biotin carboxyl carrier protein: LQ955_12000; propionyl-CoA/long-chain acyl-CoA carboxylase carboxyl transferase subunit: LQ955_11960.
3-Methyl-2-oxobutanoic acid + Thiamin diphosphate => 2-Methyl-1-hydroxypropyl-ThPP. 3-Methyl-2-oxobutanoic acid + Thiamin diphosphate <=> 2-Methyl-1-hydroxypropyl-ThPP + CO2 (R07599, EC 1.2.4.4). Catalysed by 2-oxoisovalerate dehydrogenase E1 component subunit alpha: LQ955_16020; 2-oxoisovalerate dehydrogenase E1 component subunit beta: LQ955_16025.
2-Methyl-1-hydroxypropyl-ThPP + Enzyme N6-(lipoyl)lysine <=> [Dihydrolipoyllysine-residue (2-methylpropanoyl)transferase] S-(2-methylpropanoyl)dihydrolipoyllysine + Thiamin diphosphate (R07600, EC 1.2.4.4). Catalysed by 2-oxoisovalerate dehydrogenase E1 component subunit alpha: LQ955_16020; 2-oxoisovalerate dehydrogenase E1 component subunit beta: LQ955_16025.
(S)-3-Methyl-2-oxopentanoic acid + Thiamin diphosphate => 2-Methyl-1-hydroxybutyl-ThPP. (S)-3-Methyl-2-oxopentanoic acid + Thiamin diphosphate <=> 2-Methyl-1-hydroxybutyl-ThPP + CO2 (R07603, EC 1.2.4.4). Catalysed by 2-oxoisovalerate dehydrogenase E1 component subunit alpha: LQ955_16020; 2-oxoisovalerate dehydrogenase E1 component subunit beta: LQ955_16025.
Enzyme N6-(lipoyl)lysine + 2-Methyl-1-hydroxybutyl-ThPP => [Dihydrolipoyllysine-residue (2-methylpropanoyl)transferase] S-(2-methylbutanoyl)dihydrolipoyllysine + Thiamin diphosphate. 2-Methyl-1-hydroxybutyl-ThPP + Enzyme N6-(lipoyl)lysine <=> [Dihydrolipoyllysine-residue (2-methylpropanoyl)transferase] S-(2-methylbutanoyl)dihydrolipoyllysine + Thiamin diphosphate (R07604, EC 1.2.4.4). Catalysed by 2-oxoisovalerate dehydrogenase E1 component subunit alpha: LQ955_16020; 2-oxoisovalerate dehydrogenase E1 component subunit beta: LQ955_16025.
[Dihydrolipoyllysine-residue (2-methylpropanoyl)transferase] S-(2-methylbutanoyl)dihydrolipoyllysine => (S)-2-Methylbutanoyl-CoA + Enzyme N6-(dihydrolipoyl)lysine. (S)-2-Methylbutanoyl-CoA + Enzyme N6-(dihydrolipoyl)lysine <=> CoA + [Dihydrolipoyllysine-residue (2-methylpropanoyl)transferase] S-(2-methylbutanoyl)dihydrolipoyllysine (R03174, EC 2.3.1.168). Catalysed by 2-oxoisovalerate dehydrogenase E2 component (dihydrolipoyl transacylase): LQ955_16030.
(S)-2-Methylbutanoyl-CoA => 2-Methylbut-2-enoyl-CoA. (S)-2-Methylbutanoyl-CoA + Acceptor <=> 2-Methylbut-2-enoyl-CoA + Reduced acceptor (R03172, EC 1.3.8.7). Catalysed by acyl-CoA dehydrogenase: LQ955_14115.
2-Methylbut-2-enoyl-CoA => (2S,3S)-3-Hydroxy-2-methylbutanoyl-CoA. (2S,3S)-3-Hydroxy-2-methylbutanoyl-CoA <=> 2-Methylbut-2-enoyl-CoA + H2O (R04204, EC 4.2.1.17). Catalysed by enoyl-CoA hydratase: LQ955_14030.
2-Methylacetoacetyl-CoA => Propanoyl-CoA + Acetyl-CoA. Propanoyl-CoA + Acetyl-CoA <=> CoA + 2-Methylacetoacetyl-CoA (R00927, EC 2.3.1.16). Catalysed by acetyl-CoA acyltransferase: LQ955_05620, LQ955_14125.
Acetyl-CoA <=> Acetoacetyl-CoA. 2 Acetyl-CoA <=> CoA + Acetoacetyl-CoA (R00238, EC 2.3.1.16, 2.3.1.9). Catalysed by acetyl-CoA C-acetyltransferase: LQ955_14125, LQ955_10670, LQ955_14055, LQ955_14945, LQ955_15065; acetyl-CoA acyltransferase: LQ955_05620, LQ955_14125.
[Dihydrolipoyllysine-residue (2-methylpropanoyl)transferase] S-(2-methylpropanoyl)dihydrolipoyllysine => 2-Methylpropanoyl-CoA + Enzyme N6-(dihydrolipoyl)lysine. 2-Methylpropanoyl-CoA + Enzyme N6-(dihydrolipoyl)lysine <=> CoA + [Dihydrolipoyllysine-residue (2-methylpropanoyl)transferase] S-(2-methylpropanoyl)dihydrolipoyllysine (R02662, EC 2.3.1.168). Catalysed by 2-oxoisovalerate dehydrogenase E2 component (dihydrolipoyl transacylase): LQ955_16030.
2-Methylpropanoyl-CoA => 2-Methylprop-2-enoyl-CoA. 2-Methylpropanoyl-CoA + Acceptor <=> 2-Methylprop-2-enoyl-CoA + Reduced acceptor (R02661, EC 1.3.8.7). Catalysed by acyl-CoA dehydrogenase: LQ955_14115.
2-Methylprop-2-enoyl-CoA => (S)-3-Hydroxyisobutyryl-CoA. 2-Methylprop-2-enoyl-CoA + H2O <=> (S)-3-Hydroxyisobutyryl-CoA (R04224, EC 4.2.1.17). Catalysed by enoyl-CoA hydratase: LQ955_14030.
(S)-3-Hydroxyisobutyrate <=> (S)-Methylmalonate semialdehyde. (S)-3-Hydroxyisobutyrate + NAD+ <=> (S)-Methylmalonate semialdehyde + NADH + H+ (R05066, EC 1.1.1.31). Catalysed by 3-hydroxyisobutyrate dehydrogenase: mmsB (LQ955_14035).
(S)-Methylmalonate semialdehyde => Methylmalonate. (S)-Methylmalonate semialdehyde + NAD+ + H2O <=> Methylmalonate + NADH + H+ (R03869, EC 1.2.1.3). Catalysed by aldehyde dehydrogenase (NAD+): LQ955_04825, LQ955_04965, LQ955_13970, LQ955_13975, LQ955_17050, LQ955_17470.
3-Methylcrotonyl-CoA <=> 3-Hydroxyisovaleryl-CoA. 3-Hydroxyisovaleryl-CoA <=> 3-Methylcrotonyl-CoA + H2O (R04137, EC 4.2.1.17). Catalysed by enoyl-CoA hydratase: LQ955_14030.
Acetoacetate <=> Acetoacetyl-CoA. Succinyl-CoA + Acetoacetate <=> Succinate + Acetoacetyl-CoA (R00410, EC 2.8.3.5). Catalysed by 3-oxoacid CoA-transferase subunit A: LQ955_12455, LQ955_14955; 3-oxoacid CoA-transferase subunit B: LQ955_12450, LQ955_14950.
L-Valine <=> 3-Methyl-2-oxobutanoic acid. L-Valine + 2-Oxoglutarate <=> 3-Methyl-2-oxobutanoic acid + L-Glutamate (R01214, EC 2.6.1.42). Catalysed by branched-chain amino acid aminotransferase: LQ955_11485.
2-Methyl-3-oxopropanoate => Propanoyl-CoA. 2-Methyl-3-oxopropanoate + CoA + NAD+ <=> Propanoyl-CoA + CO2 + NADH + H+ (R00922, EC 1.2.1.27). Catalysed by malonate-semialdehyde dehydrogenase (acetylating) / methylmalonate-semialdehyde dehydrogenase: LQ955_03550, LQ955_14050, LQ955_19690.
L-Isoleucine <=> (S)-3-Methyl-2-oxopentanoic acid. L-Isoleucine + 2-Oxoglutarate <=> (S)-3-Methyl-2-oxopentanoic acid + L-Glutamate (R02199, EC 2.6.1.42). Catalysed by branched-chain amino acid aminotransferase: LQ955_11485.
L-3-Aminoisobutanoate <=> (S)-Methylmalonate semialdehyde. L-3-Aminoisobutanoate + 2-Oxoglutarate <=> (S)-Methylmalonate semialdehyde + L-Glutamate (R04188, EC 2.6.1.22). Catalysed by 4-aminobutyrate aminotransferase / (S)-3-amino-2-methylpropionate transaminase / 5-aminovalerate transaminase: gabT (LQ955_04655), LQ955_18765.

Compounds on the reference map, across all species
Acetyl-CoA; Thiamin diphosphate; Succinyl-CoA; Propanoyl-CoA; L-Leucine; 3-Methyl-2-oxobutanoic acid; Acetoacetate; L-Valine; 4-Methyl-2-oxopentanoate; Acetoacetyl-CoA; 2-Methyl-3-oxopropanoate; (S)-3-Hydroxy-3-methylglutaryl-CoA; L-Isoleucine; 2-Methylpropanoyl-CoA; (S)-3-Methyl-2-oxopentanoic acid; (S)-Methylmalonyl-CoA; (R)-3-Amino-2-methylpropanoate; (R)-Methylmalonyl-CoA; Methylmalonate; 3-Methylbutanoyl-CoA; 3-Methylcrotonyl-CoA; 3-Methylglutaconyl-CoA; L-3-Aminoisobutanoate; 2-Methylacetoacetyl-CoA; 2-Methylbut-2-enoyl-CoA; 2-Methylprop-2-enoyl-CoA; (2S,3S)-3-Hydroxy-2-methylbutanoyl-CoA; Branched chain fatty acid; 3-Hydroxyisovaleryl-CoA; (S)-3-Hydroxyisobutyryl-CoA; (S)-3-Hydroxyisobutyrate; (S)-Methylmalonate semialdehyde; Enzyme N6-(lipoyl)lysine; Enzyme N6-(dihydrolipoyl)lysine; 3-Methyl-1-hydroxybutyl-ThPP; [Dihydrolipoyllysine-residue (2-methylpropanoyl)transferase] S-(3-methylbutanoyl)dihydrolipoyllysine; 2-Methyl-1-hydroxypropyl-ThPP; [Dihydrolipoyllysine-residue (2-methylpropanoyl)transferase] S-(2-methylpropanoyl)dihydrolipoyllysine; 2-Methyl-1-hydroxybutyl-ThPP; [Dihydrolipoyllysine-residue (2-methylpropanoyl)transferase] S-(2-methylbutanoyl)dihydrolipoyllysine; (S)-2-Methylbutanoyl-CoA; 3-Hydroxyisovalerate

The pathway described above: Valine, leucine and isoleucine degradation - Subtercola endophyticus
KEGG pathway suba00280
Class: Metabolism > Amino acid metabolism

Related pathways
Citrate cycle (TCA cycle); Pyrimidine metabolism; Valine, leucine and isoleucine biosynthesis; Propanoate metabolism; Terpenoid backbone biosynthesis
